One subsystem of EMBL GEMs Runella slithyformis DSM 19594, a genome-scale metabolic model of Runella slithyformis DSM 19594: 7 reactions and 7 genes.
The model file names no subsystems; reactions are grouped by the subsystem or pathway that their identifiers have in BiGG, VMH, KEGG or MetaCyc, so a group may be only a fragment of its pathway.

reaction | equation | compartment | EC | gene rule | PMID
Acetyl CoA C acyltransferase  decanoyl CoA | Acetyl-CoA + Decanoyl CoA <=> 3-Oxododecanoyl-CoA + Coenzyme A | cytosol | 2.3.1.16 | WP_013926369.1 | -
Acetyl CoA C acyltransferase  dodecanoyl CoA | Acetyl-CoA + Dodecanoyl CoA n C120CoA <=> 3-Oxotetradecanoyl-CoA + Coenzyme A | cytosol | - | WP_013926369.1 | -
Acyl CoA dehydrogenase  2 methylbutnoyl CoA | O2 + 2 2-Methylbutanoyl-CoA => 2 H2O + 2 Trans-2-Methylbut-2-enoyl-CoA | cytosol | 1.3.99.2 | WP_013928054.1 or WP_013928874.1 | -
Acyl CoA dehydrogenase  decanoyl CoA | Nicotinamide adenine dinucleotide + Decanoyl CoA <=> Trans-Dec-2-enoyl-CoA + H+ + Nicotinamide adenine dinucleotide - reduced | cytosol | 1.1.1, 1.3.99.3 | WP_013927959.1 or WP_013928874.1 | -
Acyl CoA dehydrogenase  dodecanoyl CoA | Nicotinamide adenine dinucleotide + Dodecanoyl CoA n C120CoA <=> H+ + Nicotinamide adenine dinucleotide - reduced + Trans Dodec 2 enoyl CoA | cytosol | - | WP_013927959.1 or WP_013928874.1 | -
3 hydroxyacyl CoA dehydrogenase | Nicotinamide adenine dinucleotide + 3-Hydroxy-2-methylpropanoate => H+ + Nicotinamide adenine dinucleotide - reduced + S Methylmalonate semialdehyde | cytosol | - | WP_013927483.1 | -
B-ketoacyl synthetase (n-C14:0) | Acetyl-CoA + 17 H+ + 6 Malonyl-CoA + 12 Nicotinamide adenine dinucleotide phosphate - reduced => 6 CO2 + 7 Coenzyme A + 5 H2O + 12 Nicotinamide adenine dinucleotide phosphate + Tetradecanoate (n-C14:0) | cytosol | 2.3.1.41 | WP_013926488.1 and WP_013928395.1 | -

Genes: WP_013926369.1, WP_013928054.1, WP_013928874.1, WP_013927959.1, WP_013927483.1, WP_013926488.1, WP_013928395.1

Subsystem: Lipids